Oxidative Phosphorylation in Deinococcus radiodurans R1
Subsystem of EMBL GEMs Deinococcus radiodurans R1, a genome-scale metabolic model of Deinococcus radiodurans R1. It holds 9 reactions and 10 genes.
The model file names no subsystems; reactions are grouped by the subsystem or pathway that their identifiers have in BiGG, VMH, KEGG or MetaCyc, so a group may be only a fragment of its pathway.

1. Cytochrome oxidase bd (plastocianine-8  2 protons) (periplasm) (CYTBDpp_1)
   0.5 O2 + Plastoquinol -> H2O + Plastoquinone  (periplasm)

2. Glucose dehydrogenase (ubiquinone-8 as acceptor) (periplasm) (GLCDpp)
   Ubiquinone-8 [cytosol] + D-Glucose [periplasm] + H2O [periplasm] -> Ubiquinol-8 [cytosol] + D-Gluconate [periplasm] + H+ [periplasm]
   Genes: NP_285526.1

3. L-Lactate dehydrogenase (ubiquinone) (L_LACD2), EC 1.1.2.3
   L-Lactate + Ubiquinone-8 -> Pyruvate + Ubiquinol-8  (cytosol)
   Genes: NP_295630.1 and NP_295631.1 and NP_295632.1

4. L-Lactate dehydrogenase (menaquinone) (L_LACD3), EC 1.1.2.3
   L-Lactate + Menaquinone 8 -> Menaquinol 8 + Pyruvate  (cytosol)
   Genes: NP_295630.1 and NP_295631.1 and NP_295632.1

5. NADH dehydrogenase (menaquinone-8 & 0 protons) (NADH10)
   H+ + Menaquinone 8 + NADH -> Menaquinol 8 + NAD+  (cytosol)
   Genes: NP_285537.1

6. NADPH Quinone Reductase (Menaquinone-8) (NADPHQR3)
   H+ + Menaquinone 8 + NADPH -> Menaquinol 8 + NADP+  (cytosol)
   Genes: NP_285537.1

7. Nitrate reductase (Ubiquinol-8) (periplasm) (NO3R1pp)
   2 H+ [cytosol] + Nitrate [cytosol] + Ubiquinol-8 [cytosol] -> H2O [cytosol] + Nitrite [cytosol] + Ubiquinone-8 [cytosol] + 2 H+ [periplasm]

8. QRr
   H+ + NADPH + Ubiquinone -> NADP+ + Ubiquinol  (cytosol)
   Genes: NP_285574.1

9. Thioredoxin reductase (NADPH) (TRDR), EC 1.8.1.9
   H+ + NADPH + Oxidized thioredoxin -> NADP+ + Reduced thioredoxin  (cytosol)
   Genes: NP_285488.1 or NP_294068.1 or NP_295705.1 or NP_296342.1